Alanine and aspartate metabolism in Oceanobacillus massiliensis str N diop
Subsystem of AGORA2 Oceanobacillus massiliensis str N diop, a genome-scale metabolic model of Oceanobacillus massiliensis str N diop, version 2.01. It holds 9 reactions and 11 genes.
Reactions are grouped by the subsystem they have in other AGORA2 strains.

reaction | equation | compartment | EC | gene rule | PMID
AGTi: Alanine glyoxylate aminotransferase (irreversible) | L-alanine + glyoxylate => Glycine + Pyruvate | cytoplasm | 2.6.1.44 | OMHG_RS02215 and OMHG_RS02215 | -
ALAD_R: Alanine dehydrogenase (EC 1.4.1.1) | L-alanine + H2O + NAD+ <=> H+ + NADH + Ammonium + Pyruvate | cytoplasm | 1.4.1.1 | OMHG_RS12280 | -
ALAR: Alanine Racemase | L-alanine <=> D-alanine | cytoplasm | 5.1.1.1 | OMHG_RS04385 | -
ALAALA: D-alanine--D-alanine ligase (EC 6.3.2.4) | 2 D-alanine + ATP => ADP + D-Alanyl-D-alanine + H+ + phosphate | cytoplasm | 6.3.2.4 | - | -
DAAD: D-Amino acid dehydrogenase | D-alanine + FAD + H2O => FADH2 + Ammonium + Pyruvate | cytoplasm | 1.4.99.1 | OMHG_RS09500 | -
r0127: L-Asparagine Amidohydrolase / Cyanoamino Acid Metabolism / Nitrogen Metabolism Ec:3.5.1.1 Ec:3.5.1.38 | L-asparagine + H2O => L-aspartate + Ammonium | cytoplasm | 3.5.1.38 | OMHG_RS14935 or OMHG_RS10360 | -
ARGSS: Argininosuccinate Synthase | L-aspartate + ATP + L-citrulline => AMP + N(omega)-(L-Arginino)succinate + H+ + Diphosphate | cytoplasm | 6.3.4.5 | OMHG_RS04240 | -
ARGSL: Argininosuccinate Lyase | N(omega)-(L-Arginino)succinate <=> L-arginine + Fumarate | cytoplasm | 4.3.2.1 | OMHG_RS04235 | -
ASPTA: Aspartate Transaminase | 2-Oxoglutarate + L-aspartate <=> L-glutamate + Oxaloacetate | cytoplasm | 2.6.1.1 | OMHG_RS12920 or OMHG_RS10115 or OMHG_RS13265 | -